Pathway: Butanoate metabolism - Kribbella soli
KEGG pathway ksl00650
Organism: Kribbella soli (Prokaryotes > Bacteria > Actinomycetota > Kribbella)
The steps and any description are KEGG's general ones. This genome's genes are matched to them by orthology.
Class: Metabolism > Carbohydrate metabolism

GABA (gamma-Aminobutyrate) shunt (module M00027, complete in this genome)
Step 1: L-Glutamate => 4-Aminobutanoate. L-Glutamate <=> 4-Aminobutanoate + CO2 (R00261, EC 4.1.1.15). Catalysed by glutamate decarboxylase: OG809_22815.
Step 2: 4-Aminobutanoate <=> Succinate semialdehyde. 4-Aminobutanoate + 2-Oxoglutarate <=> Succinate semialdehyde + L-Glutamate (R01648, EC 2.6.1.19). Catalysed by 4-aminobutyrate aminotransferase: OG809_39470; 4-aminobutyrate aminotransferase / (S)-3-amino-2-methylpropionate transaminase / 5-aminovalerate transaminase: gabT (OG809_38290).
Step 3: Succinate semialdehyde => Succinate. Succinate semialdehyde + NAD+ + H2O <=> Succinate + NADH + H+ (R00713, EC 1.2.1.16). Catalysed by succinate-semialdehyde dehydrogenase / glutarate-semialdehyde dehydrogenase: OG809_04475, OG809_05660, OG809_08475, OG809_36695, OG809_32535. Alternatively: Succinate semialdehyde + NADP+ + H2O <=> Succinate + NADPH + H+ (R00714, EC 1.2.1.16, 1.2.1.79). Catalysed by succinate-semialdehyde dehydrogenase / glutarate-semialdehyde dehydrogenase: OG809_04475, OG809_05660, OG809_08475, OG809_36695, OG809_32535.

Ketone body biosynthesis, acetyl-CoA => acetoacetate/3-hydroxybutyrate/acetone (module M00088, partly present)
Step 1: Acetyl-CoA <=> Acetoacetyl-CoA. 2 Acetyl-CoA <=> CoA + Acetoacetyl-CoA (R00238, EC 2.3.1.9). Catalysed by acetyl-CoA C-acetyltransferase: OG809_19805, OG809_29635, OG809_30560, OG809_40910, OG809_23420.
Step 2: Acetoacetyl-CoA + Acetyl-CoA => (S)-3-Hydroxy-3-methylglutaryl-CoA. Reaction R01978. No gene is listed for this step.
Step 3: (S)-3-Hydroxy-3-methylglutaryl-CoA => Acetoacetate + Acetyl-CoA. (S)-3-Hydroxy-3-methylglutaryl-CoA <=> Acetyl-CoA + Acetoacetate (R01360, EC 4.1.3.4). Catalysed by hydroxymethylglutaryl-CoA lyase: OG809_12325.
Step 4: Acetoacetate <=> (R)-3-Hydroxybutanoate. (R)-3-Hydroxybutanoate + NAD+ <=> Acetoacetate + NADH + H+ (R01361, EC 1.1.1.30). Catalysed by 3-hydroxybutyrate dehydrogenase: OG809_01490.
Step 5: From the product of step 3: Acetoacetate => Acetone. Reaction R01366. No gene is listed for this step.

Further reactions
  Acetoacetate <=> Acetoacetyl-CoA. Succinyl-CoA + Acetoacetate <=> Succinate + Acetoacetyl-CoA (R00410, EC 2.8.3.5). Catalysed by 3-oxoacid CoA-transferase subunit A: OG809_19815, OG809_14135; 3-oxoacid CoA-transferase subunit B: OG809_19820, OG809_14130.
  Propan-2-ol <=> Acetone. Propan-2-ol + NAD+ <=> Acetone + NADH + H+ (R10703, EC 1.1.1.-). Catalysed by alcohol dehydrogenase: OG809_01370; NAD+-dependent secondary alcohol dehydrogenase Adh1: OG809_21785, OG809_39410.
  Succinate <=> Fumarate. Quinone + Succinate <=> Hydroquinone + Fumarate (R02164, EC 1.3.5.1). Catalysed by succinate dehydrogenase flavoprotein subunit: OG809_02420, sdhA (OG809_18295), OG809_35935; succinate dehydrogenase iron-sulfur subunit: OG809_02425, OG809_18290; succinate dehydrogenase cytochrome b subunit: sdhC (OG809_18305); succinate dehydrogenase membrane anchor subunit: OG809_18300.
  Pyruvate => (S)-2-Acetolactate. (S)-2-Acetolactate + CO2 <=> 2 Pyruvate (R00226, EC 2.2.1.6). Catalysed by acetolactate synthase I/II/III large subunit: OG809_40410.
  (R)-Acetoin <=> (R,R)-Butane-2,3-diol. (R,R)-Butane-2,3-diol + NAD+ <=> (R)-Acetoin + NADH + H+ (R02946, EC 1.1.1.4). Catalysed by (R,R)-butanediol dehydrogenase / meso-butanediol dehydrogenase / diacetyl reductase: OG809_22135.
  Diacetyl => (R)-Acetoin. (R)-Acetoin + NAD+ <=> Diacetyl + NADH + H+ (R02855, EC 1.1.1.303). Catalysed by (R,R)-butanediol dehydrogenase / meso-butanediol dehydrogenase / diacetyl reductase: OG809_22135.
  Pyruvate => Acetyl-CoA. 2 Reduced ferredoxin + Acetyl-CoA + CO2 + 2 H+ <=> 2 Oxidized ferredoxin + Pyruvate + CoA (R01196, EC 1.2.7.11). Catalysed by 2-oxoglutarate/2-oxoacid ferredoxin oxidoreductase subunit alpha: OG809_07105; 2-oxoglutarate/2-oxoacid ferredoxin oxidoreductase subunit beta: OG809_07110.
  Crotonoyl-CoA => Butanoyl-CoA. Butanoyl-CoA + NAD+ <=> Crotonoyl-CoA + NADH + H+ (R01171, EC 1.3.1.44). Catalysed by enoyl-[acyl-carrier protein] reductase / trans-2-enoyl-CoA reductase (NAD+): fabV (OG809_41295).
  Crotonoyl-CoA <=> (S)-3-Hydroxybutanoyl-CoA. (S)-3-Hydroxybutanoyl-CoA <=> Crotonoyl-CoA + H2O (R03026, EC 4.2.1.17). Catalysed by enoyl-CoA hydratase: OG809_40620; 3-hydroxyacyl-CoA dehydrogenase / enoyl-CoA hydratase / 3-hydroxybutyryl-CoA epimerase: OG809_29640.
  (S)-3-Hydroxybutanoyl-CoA <=> Acetoacetyl-CoA. (S)-3-Hydroxybutanoyl-CoA + NAD+ <=> Acetoacetyl-CoA + NADH + H+ (R01975, EC 1.1.1.35). Catalysed by 3-hydroxyacyl-CoA dehydrogenase / enoyl-CoA hydratase / 3-hydroxybutyryl-CoA epimerase: OG809_29640.
  (S)-3-Hydroxybutanoyl-CoA <=> Acetoacetyl-CoA. (S)-3-Hydroxybutanoyl-CoA + NADP+ <=> Acetoacetyl-CoA + NADPH + H+ (R01976, EC 1.1.1.157). Catalysed by 3-hydroxybutyryl-CoA dehydrogenase: OG809_41045.
  (S)-3-Hydroxybutanoyl-CoA <=> (R)-3-Hydroxybutanoyl-CoA (R03276, EC 5.1.2.3). Catalysed by 3-hydroxyacyl-CoA dehydrogenase / enoyl-CoA hydratase / 3-hydroxybutyryl-CoA epimerase: OG809_29640.
  Crotonoyl-CoA => Butanoyl-CoA. Butanoyl-CoA + NADP+ <=> Crotonoyl-CoA + NADPH + H+ (R09738, EC 1.3.1.86). Catalysed by crotonyl-CoA reductase: ccrA (OG809_40925).
  Maleic acid <=> Fumarate (R01087, EC 5.2.1.1). Catalysed by maleate isomerase: OG809_21685, OG809_25060.
  meso-2,3-Butanediol <=> (S)-Acetoin. meso-2,3-Butanediol + NAD+ <=> (S)-Acetoin + NADH + H+ (R10504, EC 1.1.1.-). Catalysed by (R,R)-butanediol dehydrogenase / meso-butanediol dehydrogenase / diacetyl reductase: OG809_22135.
  Propane => Propan-2-ol. Propane + NADH + H+ + Oxygen <=> Propan-2-ol + NAD+ + H2O (R10702, EC 1.14.13.227). Catalysed by propane 2-monooxygenase large subunit: OG809_21815, OG809_39440; propane 2-monooxygenase small subunit: OG809_21805, OG809_39430; propane monooxygenase reductase component: OG809_21810, OG809_39435; propane monooxygenase coupling protein: OG809_21800, OG809_39425.

Compounds on the reference map, across all species
Pyruvate; Acetyl-CoA; L-Glutamate; 2-Oxoglutarate; Succinate; Succinyl-CoA; Fumarate; Methanol; Butanoyl-CoA; Acetoacetate; Acetone; Succinate semialdehyde; Butanoic acid; Acetoacetyl-CoA; 4-Aminobutanoate; (S)-3-Hydroxy-3-methylglutaryl-CoA; (R)-Malate; Diacetyl; (R)-Acetoin; Crotonoyl-CoA; 4-Hydroxybutanoic acid; (R)-3-Hydroxybutanoate; (S)-3-Hydroxybutanoyl-CoA; Maleic acid; Butanal; (S)-Acetoin; Propan-2-ol; Vinylacetyl-CoA; Glutaconyl-1-CoA; Butanoylphosphate; 2-Hydroxyglutarate; (R,R)-Butane-2,3-diol; (S,S)-Butane-2,3-diol; 2-Hydroxyglutaryl-CoA; (R)-3-Hydroxybutanoyl-CoA; (R)-3-((R)-3-Hydroxybutanoyloxy)butanoate; (S)-2-Acetolactate; 1-Butanol; Poly-beta-hydroxybutyrate; 3-Butynoate; 3-Butyn-1-al; 3-Butyn-1-ol; 4-Hydroxybutyryl-CoA; Methyl acetate; meso-2,3-Butanediol; Propane; Butane

Modules complete in this genome
  GABA (gamma-Aminobutyrate) shunt (M00027)

Related pathways
  Glycolysis / Gluconeogenesis; Citrate cycle (TCA cycle); Alanine, aspartate and glutamate metabolism; Arginine and proline metabolism; Pyruvate metabolism; Vitamin B6 metabolism
